# Glycine, serine and threonine metabolism - Mannheimia varigena USDA-ARS-USMARC-1312
KEGG pathway mvg00260
Organism: Mannheimia varigena USDA-ARS-USMARC-1312 (Prokaryotes > Bacteria > other Gammaproteobacteria > Mannheimia)
The steps and any description are KEGG's general ones. This genome's genes are matched to them by orthology.
Class: Metabolism > Amino acid metabolism

Serine is derived from 3-phospho-D-glycerate, an intermediate of glycolysis, and glycine is derived from serine. Threonine is an essential amino acid, which animals cannot synthesize. In bacteria and plants, threonine is derived from aspartate.

Threonine biosynthesis, aspartate => homoserine => threonine (module M00018, complete in this genome):
1. L-Aspartate => 4-Phospho-L-aspartate. ATP + L-Aspartate <=> ADP + 4-Phospho-L-aspartate (R00480, EC 2.7.2.4). Catalysed by aspartate kinase: X874_10610; bifunctional aspartokinase / homoserine dehydrogenase 1: X874_14700.
2. 4-Phospho-L-aspartate => L-Aspartate 4-semialdehyde. L-Aspartate 4-semialdehyde + Orthophosphate + NADP+ <=> 4-Phospho-L-aspartate + NADPH + H+ (R02291, EC 1.2.1.11). Catalysed by aspartate-semialdehyde dehydrogenase: X874_12360.
3. L-Aspartate 4-semialdehyde <=> L-Homoserine. L-Homoserine + NAD+ <=> L-Aspartate 4-semialdehyde + NADH + H+ (R01773, EC 1.1.1.3). Catalysed by bifunctional aspartokinase / homoserine dehydrogenase 1: X874_14700. Alternatively: L-Homoserine + NADP+ <=> L-Aspartate 4-semialdehyde + NADPH + H+ (R01775, EC 1.1.1.3). Catalysed by bifunctional aspartokinase / homoserine dehydrogenase 1: X874_14700.
4. L-Homoserine => O-Phospho-L-homoserine. ATP + L-Homoserine <=> ADP + O-Phospho-L-homoserine (R01771, EC 2.7.1.39). Catalysed by homoserine kinase: X874_14710.
5. O-Phospho-L-homoserine => L-Threonine. O-Phospho-L-homoserine + H2O <=> L-Threonine + Orthophosphate (R01466, EC 4.2.3.1). Catalysed by threonine synthase: X874_2530.

Serine biosynthesis, glycerate-3P => serine (module M00020, complete in this genome):
1. 3-Phospho-D-glycerate <=> 3-Phosphonooxypyruvate. 3-Phospho-D-glycerate + NAD+ <=> 3-Phosphonooxypyruvate + NADH + H+ (R01513, EC 1.1.1.95). Catalysed by D-3-phosphoglycerate dehydrogenase / 2-oxoglutarate reductase: X874_3310.
2. 3-Phosphonooxypyruvate <=> O-Phospho-L-serine. O-Phospho-L-serine + 2-Oxoglutarate <=> 3-Phosphonooxypyruvate + L-Glutamate (R04173, EC 2.6.1.52). Catalysed by phosphoserine aminotransferase: X874_9120.
3. O-Phospho-L-serine => L-Serine. O-Phospho-L-serine + H2O <=> L-Serine + Orthophosphate (R00582, EC 3.1.3.3). Catalysed by phosphoserine phosphatase: X874_15560.

Further reactions:
- L-Aspartate 4-semialdehyde => L-2,4-Diaminobutanoate. L-Glutamate + L-Aspartate 4-semialdehyde <=> 2-Oxoglutarate + L-2,4-Diaminobutanoate (R06977, EC 2.6.1.76). Catalysed by diaminobutyrate-2-oxoglutarate transaminase: X874_2290.
- Glycine <=> L-Serine. 5,10-Methylenetetrahydrofolate + Glycine + H2O <=> Tetrahydrofolate + L-Serine (R00945, EC 2.1.2.1). Catalysed by glycine hydroxymethyltransferase: X874_5470.
- L-Serine => Pyruvate. L-Serine <=> Pyruvate + Ammonia (R00220, EC 4.3.1.17, 4.3.1.19). Catalysed by L-serine dehydratase: X874_7510; threonine dehydratase: X874_3280.
- Dihydrolipoylprotein => Lipoylprotein. Dihydrolipoylprotein + NAD+ <=> Lipoylprotein + NADH + H+ (R03815, EC 1.8.1.4). Catalysed by dihydrolipoyl dehydrogenase: X874_8710.
- L-2,4-Diaminobutanoate => 1,3-Diaminopropane. L-2,4-Diaminobutanoate <=> 1,3-Diaminopropane + CO2 (R07650, EC 4.1.1.86). Catalysed by L-2,4-diaminobutyrate decarboxylase: X874_2300.
- L-Allothreonine => L-2-Amino-3-oxobutanoic acid. L-Allothreonine + NADP+ <=> L-2-Amino-3-oxobutanoic acid + NADPH + H+ (R10851, EC 1.1.1.381). Catalysed by 3-hydroxy acid dehydrogenase / malonic semialdehyde reductase: X874_11400.
- L-Threonine => 2-Oxobutanoate. L-Threonine <=> 2-Oxobutanoate + Ammonia (R00996, EC 4.3.1.19). Catalysed by threonine dehydratase: X874_3280.
- L-Serine <=> D-Serine (R00589, EC 5.1.1.10). Catalysed by amino-acid racemase: X874_16660.
- L-Serine => Phosphatidylserine. CDP-diacylglycerol + L-Serine <=> CMP + Phosphatidylserine (R01800, EC 2.7.8.8). Catalysed by CDP-diacylglycerol---serine O-phosphatidyltransferase: X874_3380.
- L-Serine => L-Tryptophan. L-Serine + Indoleglycerol phosphate <=> L-Tryptophan + D-Glyceraldehyde 3-phosphate + H2O (R02722, EC 4.2.1.20). Catalysed by tryptophan synthase alpha chain: X874_11380; tryptophan synthase beta chain: X874_11390.
- D-Glycerate <=> Hydroxypyruvate. D-Glycerate + NAD+ <=> Hydroxypyruvate + NADH + H+ (R01388, EC 1.1.1.29). Catalysed by glycerate dehydrogenase: X874_15330.
- D-Glycerate => 2-Phospho-D-glycerate. D-Glycerate + ATP <=> 2-Phospho-D-glycerate + ADP (R08572, EC 2.7.1.165). Catalysed by glycerate 2-kinase: X874_19060.
- 2-Phospho-D-glycerate <=> 3-Phospho-D-glycerate (R01518, EC 5.4.2.11). Catalysed by 2,3-bisphosphoglycerate-dependent phosphoglycerate mutase: X874_11590.

Modules complete in this genome:
- Serine biosynthesis, glycerate-3P => serine (M00020)
- Threonine biosynthesis, aspartate => homoserine => threonine (M00018)
